MapMan bin: Cytoskeleton organisation > microfilament network > actin-membrane compartment interaction > NET-type actin-membrane nexus protein families > actin-binding protein (NET1)
Species: Asparagus officinalis
Database: MapMan bin assignment (PLAZA 5.0)
Identifier: 20.2.5.1.1
Parent bin: Cytoskeleton organisation > microfilament network > actin-membrane compartment interaction > NET-type actin-membrane nexus protein families

Genes assigned to this bin (2):
- evm.TU.AsparagusV1_03.531.V1.1
- evm.TU.AsparagusV1_08.1877.V1.1
